Organism: Actinomyces bowdenii. Proteins placed by automatic annotation (unreviewed entries).

Sub-pathway: D-ribose 5-phosphate from beta-D-ribopyranose
Step 2 of 2: ribokinase (EC 2.7.1.15). Genes: rbsK (EII10_10395, A0A3P1UWE3)
  D-ribose + ATP = D-ribose 5-phosphate + ADP + H(+) [RHEA:13697]

Pathway: D-ribose degradation (carbohydrate metabolism) in Actinomyces bowdenii.
